Isopentenyl diphosphate biosynthesis via mevalonate pathway in Methanocaldococcus fervens AG86

Class: Isoprenoid biosynthesis. Proteins placed by automatic annotation (unreviewed entries).

Sub-pathway: isopentenyl diphosphate from (R)-mevalonate
Step 1 of 3: mevalonate kinase (EC 2.7.1.36). Genes: mvk (Mefer_1345, C7P9C1)
  (R)-mevalonate + ATP = (R)-5-phosphomevalonate + ADP + H(+) [RHEA:17065]
